MapMan bin: External stimuli response > pathogen > defense mechanisms > systemic acquired resistance (SAR) > regulatory protein (SNI1)
Species: Acer truncatum
Database: MapMan bin assignment (PLAZA 5.0)
Identifier: 26.9.3.1.3
Parent bin: External stimuli response > pathogen > defense mechanisms > systemic acquired resistance (SAR)

Genes assigned to this bin (1):
- Atru.chr10.1746
